Biosynthesis of various plant secondary metabolites - Erwinia billingiae
KEGG pathway ebi00999
Organism: Erwinia billingiae (Prokaryotes > Bacteria > Enterobacteria > Erwinia)
Genes are placed on KEGG's reference pathway by orthology. The organism may not use every step.
Class: Metabolism > Biosynthesis of other secondary metabolites

Reactions:
  L-Methionine => S-Adenosyl-L-methionine. Orthophosphate + Diphosphate + S-Adenosyl-L-methionine <=> ATP + L-Methionine + H2O (R00177, EC 2.5.1.6). Catalysed by S-adenosylmethionine synthetase: metK (EbC_36630).
  cis-beta-D-Glucosyl-2-hydroxycinnamate => cis-2-Hydroxycinnamate. cis-beta-D-Glucosyl-2-hydroxycinnamate + H2O <=> cis-2-Hydroxycinnamate + D-Glucose (R04998, EC 3.2.1.21). Catalysed by beta-glucosidase: bglX (EbC_13760), EbC_38390.
  3-Dehydroshikimate => 3,5-Dehydroshikimate. 3-Dehydroshikimate + NADP+ <=> 3,5-Dehydroshikimate + NADPH + H+ (R12885, EC 1.1.1.25). Catalysed by shikimate dehydrogenase: aroE (EbC_40920).
